Menaquinone biosynthesis in Gimesia algae

Class: Quinol/quinone metabolism. Proteins placed by automatic annotation (unreviewed entries).

Sub-pathway: menaquinol from 1,4-dihydroxy-2-naphthoate
Step 2 of 2: demethylmenaquinone methyltransferase (EC 2.1.1.163). Genes: ubiE_3 (Pan161_24830, A0A517VCV5)
  a 2-demethylmenaquinol + S-adenosyl-L-methionine = a menaquinol + S-adenosyl-L-homocysteine + H(+) [RHEA:42640]

Not placed at a step:
Member: aminodeoxyfutalosine synthase (EC 2.5.1.120). Genes: mqnE_2 (Pan161_51010, A0A517VK81)
  3-[(1-carboxyvinyl)-oxy]benzoate + S-adenosyl-L-methionine + H2O = 6-amino-6-deoxyfutalosine + hydrogencarbonate + L-methionine + H(+) [RHEA:33075]
Member: cyclic dehypoxanthinyl futalosine synthase (EC 1.21.98.1). Genes: mqnE_1 (Pan161_30040, A0A517VED4)
  dehypoxanthine futalosine + S-adenosyl-L-methionine = cyclic dehypoxanthinylfutalosinate + 5'-deoxyadenosine + L-methionine + H(+) [RHEA:33083]
Member: 5,8-dihydroxy-2-naphthoate synthase (EC 4.1.99.29). Genes: mqnD (Pan161_56360, A0A517VLP8)
  cyclic dehypoxanthinylfutalosinate = 1,4-dihydroxy-6-naphthoate + dihydroxyacetone [RHEA:33087]
Member: chorismate dehydratase (EC 4.2.1.151). Genes: mqnA (Pan161_30050, A0A517VEB1)
  chorismate = 3-[(1-carboxyvinyl)-oxy]benzoate + H2O [RHEA:40051]
Other members. Genes: menC (Pan161_11670, A0A517V963)
